Organism: Durio zibethinus
Source: MapMan bin assignment (PLAZA 5.0)

Genes assigned to this bin (6):
Duzib068G1331, Duzib084G0483, Duzib151G0410, Duzib192G0395, Duzib205G0926, Duzib212G0345

MapMan bin: Phytohormone action > signalling peptides > NCRP (non-cysteine-rich-peptide) category > TDL-peptide activity > TDL-precursor polypeptide
Identifier: 11.10.1.7.1
Parent bin: Phytohormone action > signalling peptides > NCRP (non-cysteine-rich-peptide) category > TDL-peptide activity
